A KEGG organism pathway
Organism: Halosimplex litoreum (Prokaryotes > Archaea > Methanobacteriota > Halosimplex)
Derived from the reference map by orthology, which does not show that the pathway is active here.

Reaction sequence 1:
1) Phosphatidylethanolamine => Phosphatidyl-N-methylethanolamine. S-Adenosyl-L-methionine + Phosphatidylethanolamine <=> S-Adenosyl-L-homocysteine + Phosphatidyl-N-methylethanolamine (R02056, EC 2.1.1.17). Catalysed by phosphatidylethanolamine/phosphatidyl-N-methylethanolamine N-methyltransferase: I7X12_05390.
2) Phosphatidyl-N-methylethanolamine => Phosphatidyl-N-dimethylethanolamine. S-Adenosyl-L-methionine + Phosphatidyl-N-methylethanolamine <=> S-Adenosyl-L-homocysteine + Phosphatidyl-N-dimethylethanolamine (R03424, EC 2.1.1.71). Catalysed by phosphatidylethanolamine/phosphatidyl-N-methylethanolamine N-methyltransferase: I7X12_05390.
3) Phosphatidyl-N-dimethylethanolamine => Phosphatidylcholine. S-Adenosyl-L-methionine + Phosphatidyl-N-dimethylethanolamine <=> S-Adenosyl-L-homocysteine + Phosphatidylcholine (R01320, EC 2.1.1.71). Catalysed by phosphatidylethanolamine/phosphatidyl-N-methylethanolamine N-methyltransferase: I7X12_05390.

Further reactions:
sn-Glycero-3-phosphocholine => sn-Glycerol 3-phosphate + Choline. sn-Glycero-3-phosphocholine + H2O <=> Choline + sn-Glycerol 3-phosphate (R01030, EC 3.1.4.46). Catalysed by glycerophosphoryl diester phosphodiesterase: I7X12_15415.
Glycerone phosphate => sn-Glycerol 1-phosphate. sn-Glycerol 1-phosphate + NAD+ <=> Glycerone phosphate + NADH + H+ (R05679, EC 1.1.1.261). Catalysed by glycerol-1-phosphate dehydrogenase [NAD(P)+]: I7X12_01905.
sn-Glycerol 1-phosphate => 3-(O-Geranylgeranyl)-sn-glycerol 1-phosphate. Geranylgeranyl diphosphate + sn-Glycerol 1-phosphate <=> Diphosphate + 3-(O-Geranylgeranyl)-sn-glycerol 1-phosphate (R04158, EC 2.5.1.41). Catalysed by phosphoglycerol geranylgeranyltransferase: I7X12_05240, I7X12_12865.
2,3-Bis-(O-geranylgeranyl)-sn-glycerol 1-phosphate => CDP-2,3-bis-(O-geranylgeranyl)-sn-glycerol. CTP + 2,3-Bis-(O-geranylgeranyl)-sn-glycerol 1-phosphate <=> Diphosphate + CDP-2,3-bis-(O-geranylgeranyl)-sn-glycerol (R08966, EC 2.7.7.67). Catalysed by CDP-2,3-bis-(O-geranylgeranyl)-sn-glycerol synthase: I7X12_13735.
CDP-2,3-bis-(O-geranylgeranyl)-sn-glycerol => 2,3-Bis-(O-geranylgeranyl)-sn-glycero-1-phospho-L-serine. CDP-2,3-bis-(O-geranylgeranyl)-sn-glycerol + L-Serine <=> CMP + 2,3-Bis-(O-geranylgeranyl)-sn-glycero-1-phospho-L-serine (R10255, EC 2.7.8.38). Catalysed by archaetidylserine synthase: I7X12_20080.
2,3-Bis-(O-geranylgeranyl)-sn-glycerol 1-phosphate => 2,3-Bis-(O-phytanyl)-sn-glycerol 1-phosphate. 2,3-Bis-(O-phytanyl)-sn-glycerol 1-phosphate + 8 NAD+ <=> 2,3-Bis-(O-geranylgeranyl)-sn-glycerol 1-phosphate + 8 NADH + 8 H+ (R10325, EC 1.3.1.101). Catalysed by digeranylgeranylglycerophospholipid reductase: I7X12_15485, I7X12_16545, I7X12_17600.
2,3-Bis-(O-geranylgeranyl)-sn-glycerol 1-phosphate => 2,3-Bis-(O-phytanyl)-sn-glycerol 1-phosphate. 2,3-Bis-(O-phytanyl)-sn-glycerol 1-phosphate + 8 NADP+ <=> 2,3-Bis-(O-geranylgeranyl)-sn-glycerol 1-phosphate + 8 NADPH + 8 H+ (R10326, EC 1.3.1.101). Catalysed by digeranylgeranylglycerophospholipid reductase: I7X12_15485, I7X12_16545, I7X12_17600.
2,3-Bis-(O-geranylgeranyl)-sn-glycerol 1-phosphate => 2,3-Bis-(O-phytanyl)-sn-glycerol 1-phosphate. 2,3-Bis-(O-phytanyl)-sn-glycerol 1-phosphate + Acceptor <=> 2,3-Bis-(O-geranylgeranyl)-sn-glycerol 1-phosphate + Reduced acceptor (R10331, EC 1.3.7.11). Catalysed by digeranylgeranylglycerophospholipid reductase: I7X12_15485, I7X12_16545, I7X12_17600.
Glycerone phosphate => sn-Glycerol 1-phosphate. sn-Glycerol 1-phosphate + NADP+ <=> Glycerone phosphate + NADPH + H+ (R05680, EC 1.1.1.261). Catalysed by glycerol-1-phosphate dehydrogenase [NAD(P)+]: I7X12_01905.
sn-Glycerol 3-phosphate <=> Glycerone phosphate. sn-Glycerol 3-phosphate + FAD <=> Glycerone phosphate + FADH2 (R00848, EC 1.1.5.3). Catalysed by glycerol-3-phosphate dehydrogenase: I7X12_17615, glpA (I7X12_19445); glycerol-3-phosphate dehydrogenase subunit B: glpB (I7X12_19450); glycerol-3-phosphate dehydrogenase subunit C: I7X12_19455.
sn-Glycero-3-phosphoethanolamine => Ethanolamine + sn-Glycerol 3-phosphate. sn-Glycero-3-phosphoethanolamine + H2O <=> Ethanolamine + sn-Glycerol 3-phosphate (R01470, EC 3.1.4.46). Catalysed by glycerophosphoryl diester phosphodiesterase: I7X12_15415.
CDP-diacylglycerol => Phosphatidylglycerophosphate. CDP-diacylglycerol + sn-Glycerol 3-phosphate <=> CMP + Phosphatidylglycerophosphate (R01801, EC 2.7.8.5). Catalysed by CDP-diacylglycerol---glycerol-3-phosphate 3-phosphatidyltransferase: I7X12_14880.
CDP-diacylglycerol + Phosphatidylglycerol => Cardiolipin. Phosphatidylglycerol + CDP-diacylglycerol <=> Cardiolipin + CMP (R02030, EC 2.7.8.41). Catalysed by cardiolipin synthase (CMP-forming): I7X12_09385.

The pathway described above: Glycerophospholipid metabolism - Halosimplex litoreum
KEGG pathway hlt00564
Class: Metabolism > Lipid metabolism

Modules complete in this genome:
Phosphatidylcholine (PC) biosynthesis, PE => PC (M00091)
